S-adenosylmethioninamine biosynthesis in Bombyx mandarina

Class: Amine and polyamine biosynthesis. Proteins placed by automatic annotation (unreviewed entries).

Sub-pathway: S-adenosylmethioninamine from S-adenosyl-L-methionine
Step 1 of 1: adenosylmethionine decarboxylase (EC 4.1.1.50). Genes: LOC114250910 (A0A6J2KEN6)
  S-adenosyl-L-methionine + H(+) = S-adenosyl 3-(methylsulfanyl)propylamine + CO2 [RHEA:15981]
